One subsystem of Limnobacter_thiooxidans (zimmermann-kogadeeva-group/Practical_Metabolic_modelling), a genome-scale metabolic model of Limnobacter thiooxidans: 3 reactions and 3 genes.
The model file names no subsystems; reactions are grouped by the subsystem or pathway that their identifiers have in BiGG, VMH, KEGG or MetaCyc, so a group may be only a fragment of its pathway.

1. Glutathione peroxidase, EC 1.11.1.9
   2 Reduced glutathione + Hydrogen peroxide → Oxidized glutathione + 2 H2O  (extracellular space)
   Genes: contig_1_2015
   Rhea 16833, 16834; KEGG R00274; MetaNetX MNXR100446

2. Glutathione peridoxase, EC 1.11.1.9
   2 Reduced glutathione + Hydrogen peroxide → Oxidized glutathione + 2 H2O  (cytosol)
   Genes: contig_1_2015 or contig_1_2203
   Rhea 16833, 16834; KEGG R00274; MetaNetX MNXR100446

3. Glutathione hydralase (periplasmic), EC 3.4.19.13
   Reduced glutathione + H2O → Cys Gly + L-Glutamate  (cytosol)
   Genes: contig_1_1903
   Rhea 28807, 28808; KEGG R00494; MetaNetX MNXR100136

Genes: contig_1_2015, contig_1_2203, contig_1_1903

Subsystem: Glutathione metabolism